UMP biosynthesis via de novo pathway in Candidatus Korarchaeum cryptofilum OPF8

Class: Pyrimidine metabolism. Proteins placed by automatic annotation (unreviewed entries).

Sub-pathway: UMP from orotate
Step 1 of 2: orotate phosphoribosyltransferase (EC 2.4.2.10). Genes: pyrE (Kcr_0155, B1L386)
  orotidine 5'-phosphate + diphosphate = orotate + 5-phospho-alpha-D-ribose 1-diphosphate [RHEA:10380]

Not placed at a step:
Member. Genes: pyrD (Kcr_0240, B1L3H1)
  (S)-dihydroorotate + A = orotate + AH2 [RHEA:18073]
Other members. Genes: Kcr_0156 (B1L387)
